Organism: Leersia perrieri
Source: PlantRegMap
Method: promoter motif matches that lie in conserved elements or pass the FunTFBS conservation filter

Targets with a functional binding site (FunTFBS) (12):
EPlLPEG00000001259, LPERR01G28620, LPERR03G27160, LPERR03G28950, LPERR06G00290, LPERR07G00940, LPERR07G05540, LPERR07G09700, LPERR07G09920, LPERR08G00330, LPERR09G13620, LPERR10G08570

Targets with a motif in a conserved element (27):
LPERR01G09000, LPERR01G20730, LPERR01G30380, LPERR01G32960, LPERR02G00920, LPERR02G20660, LPERR03G21960, LPERR03G27440, LPERR03G33470, LPERR04G11090, LPERR04G16100, LPERR04G17620, LPERR05G01080, LPERR05G13670, LPERR06G00720, LPERR06G02030, LPERR06G15320, LPERR06G23540, LPERR07G09890, LPERR07G10640, LPERR07G20290, LPERR08G01250, LPERR08G10200, LPERR10G07600, LPERR10G08690,
LPERR12G02590, LPERR12G11160

Regulon: LPERR01G01750 targets
